A KEGG organism pathway
Organism: Herbaspirillum seropedicae SmR1 (Prokaryotes > Bacteria > Betaproteobacteria > Herbaspirillum)
Derived from the reference map by orthology, which does not show that the pathway is active here.

Reaction sequence 1 (genes listed for only part of it):
1. 5-Phospho-alpha-D-ribose 1-diphosphate <=> 1-(5-Phospho-D-ribosyl)-ATP. 1-(5-Phospho-D-ribosyl)-ATP + Diphosphate <=> ATP + 5-Phospho-alpha-D-ribose 1-diphosphate (R01071, EC 2.4.2.17). Catalysed by ATP phosphoribosyltransferase: hisG (Hsero_4070); ATP phosphoribosyltransferase regulatory subunit: hisZ (Hsero_2944).
2. 1-(5-Phospho-D-ribosyl)-ATP => Phosphoribosyl-AMP. 1-(5-Phospho-D-ribosyl)-ATP + H2O <=> Phosphoribosyl-AMP + Diphosphate (R04035, EC 3.6.1.31). Catalysed by phosphoribosyl-ATP pyrophosphohydrolase: hisE (Hsero_4061).
3. Phosphoribosyl-AMP => 5-(5-Phospho-D-ribosylaminoformimino)-1-(5-phosphoribosyl)-imidazole-4-carboxamide. Phosphoribosyl-AMP + H2O <=> 5-(5-Phospho-D-ribosylaminoformimino)-1-(5-phosphoribosyl)-imidazole-4-carboxamide (R04037, EC 3.5.4.19). Catalysed by phosphoribosyl-AMP cyclohydrolase: hisI (Hsero_4062).
4. 5-(5-Phospho-D-ribosylaminoformimino)-1-(5-phosphoribosyl)-imidazole-4-carboxamide <=> N-(5'-Phospho-D-1'-ribulosylformimino)-5-amino-1-(5''-phospho-D-ribosyl)-4-imidazolecarboxamide (R04640, EC 5.3.1.16). Catalysed by phosphoribosylformimino-5-aminoimidazole carboxamide ribotide isomerase: hisA (Hsero_4064).
5. N-(5'-Phospho-D-1'-ribulosylformimino)-5-amino-1-(5''-phospho-D-ribosyl)-4-imidazolecarboxamide => D-erythro-1-(Imidazol-4-yl)glycerol 3-phosphate. N-(5'-Phospho-D-1'-ribulosylformimino)-5-amino-1-(5''-phospho-D-ribosyl)-4-imidazolecarboxamide + L-Glutamine <=> D-erythro-1-(Imidazol-4-yl)glycerol 3-phosphate + 1-(5'-Phosphoribosyl)-5-amino-4-imidazolecarboxamide + L-Glutamate (R04558, EC 4.3.2.10). Catalysed by imidazole glycerol-phosphate synthase subunit HisF: hisF (Hsero_4204), hisF (Hsero_4063); imidazole glycerol-phosphate synthase subunit HisH: hisH (Hsero_4203), hisH (Hsero_4065).
6. D-erythro-1-(Imidazol-4-yl)glycerol 3-phosphate => 3-(Imidazol-4-yl)-2-oxopropyl phosphate. D-erythro-1-(Imidazol-4-yl)glycerol 3-phosphate <=> 3-(Imidazol-4-yl)-2-oxopropyl phosphate + H2O (R03457, EC 4.2.1.19). Catalysed by imidazoleglycerol-phosphate dehydratase: hisB (Hsero_4066).
7. 3-(Imidazol-4-yl)-2-oxopropyl phosphate <=> L-Histidinol phosphate. L-Histidinol phosphate + 2-Oxoglutarate <=> 3-(Imidazol-4-yl)-2-oxopropyl phosphate + L-Glutamate (R03243, EC 2.6.1.9). Catalysed by histidinol-phosphate aminotransferase: hisC (Hsero_4067), hisC (Hsero_4701).
8. L-Histidinol phosphate => L-Histidinol. Reaction R03013. No gene is listed for this step.
9. L-Histidinol => L-Histidinal. L-Histidinol + NAD+ <=> L-Histidinal + NADH + H+ (R03012, EC 1.1.1.23). Catalysed by histidinol dehydrogenase: hisD (Hsero_4069).
10. L-Histidinal => L-Histidine. L-Histidinal + H2O + NAD+ <=> L-Histidine + NADH + H+ (R01163, EC 1.1.1.23). Catalysed by histidinol dehydrogenase: hisD.

Further reactions:
  L-Histidine => Urocanate. L-Histidine <=> Urocanate + Ammonia (R01168, EC 4.3.1.3). Catalysed by histidine ammonia-lyase: hutH (Hsero_3709), hutH (Hsero_4539).
  N-Formimino-L-glutamate => N-Formyl-L-glutamate. N-Formimino-L-glutamate + H2O <=> N-Formyl-L-glutamate + Ammonia (R02286, EC 3.5.3.13). Catalysed by formimidoylglutamate deiminase: Hsero_2289.
  L-Histidine => Hercynine. L-Histidine + 3 S-Adenosyl-L-methionine + H+ <=> Hercynine + 3 S-Adenosyl-L-homocysteine (R01169, EC 2.1.1.44). Catalysed by L-histidine Nalpha-methyltransferase: Hsero_3436.
  Imidazole-4-acetaldehyde => Imidazole-4-acetate. Imidazole-4-acetaldehyde + NAD+ + H2O <=> Imidazole-4-acetate + NADH + H+ (R04065, EC 1.2.1.3). Catalysed by aldehyde dehydrogenase (NAD+): Hsero_1022, Hsero_2254, Hsero_0960, betB (Hsero_1138).

The pathway described above: Histidine metabolism - Herbaspirillum seropedicae SmR1
KEGG pathway hse00340
Class: Metabolism > Amino acid metabolism

Modules complete in this genome:
  Histidine biosynthesis, PRPP => histidine (M00026)
